One subsystem of EMBL GEMs Nitrosomonas ureae Nm10, a genome-scale metabolic model of Nitrosomonas ureae Nm10: 5 reactions and 3 genes.
The model file names no subsystems; reactions are grouped by the subsystem or pathway that their identifiers have in BiGG, VMH, KEGG or MetaCyc, so a group may be only a fragment of its pathway.

1. Hydroxymethylpyrimidine kinase (CTP)
   4-Amino-5-hydroxymethyl-2-methylpyrimidine + CTP => 4-Amino-2-methyl-5-phosphomethylpyrimidine + CDP + H+  (cytosol)
   Genes: WP_062558003.1

2. Hydroxymethylpyrimidine kinase (UTP)
   4-Amino-5-hydroxymethyl-2-methylpyrimidine + UTP => 4-Amino-2-methyl-5-phosphomethylpyrimidine + H+ + UDP  (cytosol)
   Genes: WP_062558003.1

3. Hydroxymethylpyrimidine kinase (GTP)
   4-Amino-5-hydroxymethyl-2-methylpyrimidine + GTP => 4-Amino-2-methyl-5-phosphomethylpyrimidine + GDP + H+  (cytosol)
   Genes: WP_062558003.1

4. 2C-methyl-D-erythritol 2,4 cyclodiphosphate dehydratase
   2-C-methyl-D-erythritol 2,4-cyclodiphosphate + H+ + Ferredoxin (reduced form 4:2) => 1-hydroxy-2-methyl-2-(E)-butenyl 4-diphosphate + H2O + Ferredoxin (oxidized form 4:2)  (cytosol)
   Genes: WP_062559018.1

5. Phosphopantothenate-cysteine ligase, EC 6.3.2.5
   D-4'-Phosphopantothenate + CTP + L-Cysteine => N-((R)-4-Phosphopantothenoyl)-L-cysteine + CDP + H+ + Phosphate  (cytosol)
   Genes: WP_062559744.1

Genes: WP_062558003.1, WP_062559018.1, WP_062559744.1

Subsystem: Vitamins and Cofactor Biosynthesis